A KEGG organism pathway
Organism: Olleya aquimaris (Prokaryotes > Bacteria > Bacteroidota > Olleya)
Derived from the reference map by orthology, which does not show that the pathway is active here.

## Reaction sequence 1
Step 1: L-Ornithine <=> L-Glutamate 5-semialdehyde. L-Ornithine + 2-Oxoglutarate <=> L-Glutamate 5-semialdehyde + L-Glutamate (R00667, EC 2.6.1.13). Catalysed by ornithine--oxo-acid transaminase: rocD (DZC78_03435).
Step 2: L-Glutamate 5-semialdehyde <=> (S)-1-Pyrroline-5-carboxylate. L-Glutamate 5-semialdehyde <=> (S)-1-Pyrroline-5-carboxylate + H2O (R03314). Non-enzymatic.
Step 3: (S)-1-Pyrroline-5-carboxylate <=> L-Proline. L-Proline + NAD+ <=> (S)-1-Pyrroline-5-carboxylate + NADH + H+ (R01248, EC 1.5.1.2). Catalysed by pyrroline-5-carboxylate reductase: proC (DZC78_09870), proC (DZC78_12610). Alternatively: L-Proline + NADP+ <=> (S)-1-Pyrroline-5-carboxylate + NADPH + H+ (R01251, EC 1.5.1.2). Catalysed by pyrroline-5-carboxylate reductase: proC.
Step 4: L-Proline => (S)-1-Pyrroline-5-carboxylate. L-Proline + Quinone <=> (S)-1-Pyrroline-5-carboxylate + Hydroquinone (R01253, EC 1.5.5.2). Catalysed by proline dehydrogenase: DZC78_01710.

## Reaction sequence 2
Step 1: L-Glutamate => L-Glutamyl 5-phosphate. ATP + L-Glutamate <=> ADP + L-Glutamyl 5-phosphate (R00239, EC 2.7.2.11). Catalysed by glutamate 5-kinase: proB (DZC78_12605).
Step 2: L-Glutamyl 5-phosphate => L-Glutamate 5-semialdehyde. L-Glutamate 5-semialdehyde + Orthophosphate + NADP+ <=> L-Glutamyl 5-phosphate + NADPH + H+ (R03313, EC 1.2.1.41). Catalysed by glutamate-5-semialdehyde dehydrogenase: DZC78_12600.
Step 3: L-Glutamate 5-semialdehyde <=> (S)-1-Pyrroline-5-carboxylate. L-Glutamate 5-semialdehyde <=> (S)-1-Pyrroline-5-carboxylate + H2O (R03314). Non-enzymatic.
Step 4: (S)-1-Pyrroline-5-carboxylate <=> L-Proline. Reaction R01251 (proC), as in step 3 of reaction sequence 1.

## Reaction sequence 3 (genes listed for only part of it)
Step 1: L-Arginine => Agmatine. L-Arginine <=> Agmatine + CO2 (R00566, EC 4.1.1.19). Catalysed by arginine decarboxylase: DZC78_12905.
Step 2: Agmatine => Putrescine. Reaction R01157. No gene is listed for this step.
Step 3: New starting compound: S-Adenosyl-L-methionine => S-Adenosylmethioninamine. S-Adenosyl-L-methionine + H+ <=> S-Adenosylmethioninamine + CO2 (R00178, EC 4.1.1.50). Catalysed by S-adenosylmethionine decarboxylase: speD (DZC78_03255).
Step 4: S-Adenosylmethioninamine + Putrescine => Spermidine. S-Adenosylmethioninamine + Putrescine <=> 5'-Methylthioadenosine + Spermidine (R01920, EC 2.5.1.16). Catalysed by spermidine synthase: DZC78_03275.

## Further reactions
* N4-Acetylaminobutanal => 4-Acetamidobutanoate. N4-Acetylaminobutanal + NAD+ + H2O <=> 4-Acetamidobutanoate + NADH + H+ (R05050, EC 1.2.1.3). Catalysed by aldehyde dehydrogenase (NAD+): DZC78_01300.
* L-Glutamate 5-semialdehyde => L-Glutamate. L-Glutamate 5-semialdehyde + NADP+ + H2O <=> L-Glutamate + NADPH + H+ (R13148, EC 1.2.1.88). Catalysed by 1-pyrroline-5-carboxylate dehydrogenase: pruA (DZC78_07720).
* 4-Aminobutyraldehyde => 4-Aminobutanoate. 4-Aminobutyraldehyde + NADP+ + H2O <=> 4-Aminobutanoate + NADPH + H+ (R01986, EC 1.2.1.3). Catalysed by aldehyde dehydrogenase (NAD+): DZC78_01300.
* 4-Aminobutyraldehyde => 4-Aminobutanoate. 4-Aminobutyraldehyde + NAD+ + H2O <=> 4-Aminobutanoate + NADH + H+ (R02549, EC 1.2.1.3). Catalysed by aldehyde dehydrogenase (NAD+): DZC78_01300.
* Putrescine => N-Acetylputrescine. Acetyl-CoA + Putrescine <=> CoA + N-Acetylputrescine (R01154, EC 2.3.1.57). Catalysed by diamine N-acetyltransferase: DZC78_10470, DZC78_15775.
* N1-(3-Aminopropyl)agmatine => Urea + Spermidine. N1-(3-Aminopropyl)agmatine + H2O <=> Spermidine + Urea (R10347, EC 3.5.3.24). Catalysed by N1-aminopropylagmatine ureohydrolase: speB (DZC78_12910).
* L-Glutamate 5-semialdehyde => L-Glutamate. L-Glutamate 5-semialdehyde + NAD+ + H2O <=> L-Glutamate + NADH + H+ (R00245, EC 1.2.1.88). Catalysed by 1-pyrroline-5-carboxylate dehydrogenase: pruA.
* (S)-1-Pyrroline-5-carboxylate => L-Glutamate. (S)-1-Pyrroline-5-carboxylate + NAD+ + 2 H2O <=> L-Glutamate + NADH + H+ (R00707, EC 1.2.1.88). Catalysed by 1-pyrroline-5-carboxylate dehydrogenase: pruA.
* L-1-Pyrroline-3-hydroxy-5-carboxylate => Hydroxyproline. Hydroxyproline + NAD+ <=> L-1-Pyrroline-3-hydroxy-5-carboxylate + NADH + H+ (R03291, EC 1.5.1.2). Catalysed by pyrroline-5-carboxylate reductase: proC.
* L-1-Pyrroline-3-hydroxy-5-carboxylate => Hydroxyproline. Hydroxyproline + NADP+ <=> L-1-Pyrroline-3-hydroxy-5-carboxylate + NADPH + H+ (R03293, EC 1.5.1.2). Catalysed by pyrroline-5-carboxylate reductase: proC.
* L-4-Hydroxyglutamate semialdehyde => L-erythro-4-Hydroxyglutamate. L-erythro-4-Hydroxyglutamate + NADH + H+ <=> L-4-Hydroxyglutamate semialdehyde + NAD+ + H2O (R05051, EC 1.2.1.88). Catalysed by 1-pyrroline-5-carboxylate dehydrogenase: pruA.
* L-erythro-4-Hydroxyglutamate => (4R)-4-Hydroxy-2-oxoglutarate. L-erythro-4-Hydroxyglutamate + 2-Oxoglutarate <=> (4R)-4-Hydroxy-2-oxoglutarate + L-Glutamate (R05052, EC 2.6.1.1). Catalysed by aspartate aminotransferase: DZC78_12690, DZC78_13515.
* L-1-Pyrroline-3-hydroxy-5-carboxylate => L-erythro-4-Hydroxyglutamate. L-1-Pyrroline-3-hydroxy-5-carboxylate + NAD+ + 2 H2O <=> L-erythro-4-Hydroxyglutamate + NADH + H+ (R04444, EC 1.2.1.88). Catalysed by 1-pyrroline-5-carboxylate dehydrogenase: pruA.
* L-1-Pyrroline-3-hydroxy-5-carboxylate => L-erythro-4-Hydroxyglutamate. L-1-Pyrroline-3-hydroxy-5-carboxylate + NADP+ + 2 H2O <=> L-erythro-4-Hydroxyglutamate + NADPH + H+ (R04445, EC 1.2.1.88). Catalysed by 1-pyrroline-5-carboxylate dehydrogenase: pruA.

This pathway is Arginine and proline metabolism - Olleya aquimaris.
KEGG pathway oaq00330
Class: Metabolism > Amino acid metabolism

## Modules complete in this genome
* Proline biosynthesis, glutamate => proline (M00015)
* Proline degradation, proline => glutamate (M00970)
* Proline metabolism (M00972)
